L-histidine biosynthesis in Fusarium gaditjirri

Class: Amino-acid biosynthesis. Proteins placed by automatic annotation (unreviewed entries).

Sub-pathway: L-histidine from 5-phospho-alpha-D-ribose 1-diphosphate
Step 1 of 9: ATP phosphoribosyltransferase (EC 2.4.2.17). Genes: FGADI_8793 (A0A8H4T1F0)
  1-(5-phospho-beta-D-ribosyl)-ATP + diphosphate = 5-phospho-alpha-D-ribose 1-diphosphate + ATP [RHEA:18473]
Step 3 of 9: phosphoribosyl-AMP cyclohydrolase (EC 3.5.4.19); phosphoribosyl-ATP diphosphatase (EC 3.6.1.31); histidinol dehydrogenase (EC 1.1.1.23). Genes: FGADI_2297 (A0A8H4TIF9)
  1-(5-phospho-beta-D-ribosyl)-5'-AMP + H2O = 1-(5-phospho-beta-D-ribosyl)-5-[(5-phospho-beta-D-ribosylamino)methylideneamino]imidazole-4-carboxamide [RHEA:20049]
  1-(5-phospho-beta-D-ribosyl)-ATP + H2O = 1-(5-phospho-beta-D-ribosyl)-5'-AMP + diphosphate + H(+) [RHEA:22828]
  L-histidinol + 2 NAD(+) + H2O = L-histidine + 2 NADH + 3 H(+) [RHEA:20641]
Step 4 of 9: 1-(5-phosphoribosyl)-5-[(5-phosphoribosylamino)methylideneamino]imidazole-4-carboxamide isomerase (EC 5.3.1.16). Genes: FGADI_13579 (A0A8H4SNY6)
  1-(5-phospho-beta-D-ribosyl)-5-[(5-phospho-beta-D-ribosylamino)methylideneamino]imidazole-4-carboxamide = 5-[(5-phospho-1-deoxy-D-ribulos-1-ylimino)methylamino]-1-(5-phospho-beta-D-ribosyl)imidazole-4-carboxamide [RHEA:15469]
Step 5 of 9: imidazole glycerol-phosphate synthase (EC 4.3.2.10); glutaminase (EC 3.5.1.2). Genes: FGADI_9491 (A0A8H4WSU7)
  5-[(5-phospho-1-deoxy-D-ribulos-1-ylimino)methylamino]-1-(5-phospho-beta-D-ribosyl)imidazole-4-carboxamide + L-glutamine = D-erythro-1-(imidazol-4-yl)glycerol 3-phosphate + 5-amino-1-(5-phospho-beta-D-ribosyl)imidazole-4-carboxamide + L-glutamate + H(+) [RHEA:24793]
  L-glutamine + H2O = L-glutamate + NH4(+) [RHEA:15889]
Step 6 of 9: imidazoleglycerol-phosphate dehydratase (EC 4.2.1.19). Genes: FGADI_2919 (A0A8H4X1D1)
  D-erythro-1-(imidazol-4-yl)glycerol 3-phosphate = 3-(imidazol-4-yl)-2-oxopropyl phosphate + H2O [RHEA:11040]
Step 8 of 9: histidinol-phosphatase (EC 3.1.3.15). Genes: FGADI_9744 (A0A8H4WS37)
  L-histidinol phosphate + H2O = L-histidinol + phosphate [RHEA:14465]
